Organism: Dioscorea dumetorum
Source: MapMan bin assignment (PLAZA 5.0)

TFC cofactors (8):
DDU007G0001, DDU102G0159, DDU274G0251, DDU556G1099, DDU643G0107, DDU699G0013, DDU707G0020, DDU879G0347

Cofactor (1):
DDU693G0395

MapMan bin: Cytoskeleton organisation > actin and tubulin folding > post-CCT Tubulin folding pathway
Identifier: 20.3.3
Parent bin: Cytoskeleton organisation > actin and tubulin folding
Child terms with annotated genes: Cytoskeleton organisation > actin and tubulin folding > post-CCT Tubulin folding pathway > TFC tubulin folding cofactors (8); Cytoskeleton organisation > actin and tubulin folding > post-CCT Tubulin folding pathway > tubulin folding cofactor (ARL2) (1)
